# Glycolysis / Gluconeogenesis - Tritonibacter scottomollicae
KEGG pathway tsco00010
Organism: Tritonibacter scottomollicae (Prokaryotes > Bacteria > Alphaproteobacteria > Tritonibacter)
Derived from the reference map by orthology, which does not show that the pathway is active here.
Class: Metabolism > Carbohydrate metabolism

Glycolysis is the process of converting glucose into pyruvate and generating small amounts of ATP (energy) and NADH (reducing power). It is a central pathway that produces important precursor metabolites: six-carbon compounds of glucose-6P and fructose-6P and three-carbon compounds of glycerone-P, glyceraldehyde-3P, glycerate-3P, phosphoenolpyruvate, and pyruvate. Acetyl-CoA, another important precursor metabolite, is produced by oxidative decarboxylation of pyruvate. When the enzyme genes of this pathway are examined in completely sequenced genomes, the reaction steps of three-carbon compounds from glycerone-P to pyruvate form a conserved core module, which is found in almost all organisms and which sometimes contains operon structures in bacterial genomes. Gluconeogenesis is a synthesis pathway of glucose from noncarbohydrate precursors. It is essentially a reversal of glycolysis with minor variations of alternative paths.

Gluconeogenesis, oxaloacetate => fructose-6P (module M00003, complete in this genome):
1) Oxaloacetate => Phosphoenolpyruvate. ATP + Oxaloacetate <=> ADP + Phosphoenolpyruvate + CO2 (R00341, EC 4.1.1.49). Catalysed by phosphoenolpyruvate carboxykinase (ATP): R1T40_19120.
2) Phosphoenolpyruvate <=> 2-Phospho-D-glycerate. 2-Phospho-D-glycerate <=> Phosphoenolpyruvate + H2O (R00658, EC 4.2.1.11). Catalysed by enolase 1/2/3: eno (R1T40_04200).
3) 2-Phospho-D-glycerate <=> 3-Phospho-D-glycerate (R01518, EC 5.4.2.11, 5.4.2.12). Catalysed by 2,3-bisphosphoglycerate-dependent phosphoglycerate mutase: R1T40_18715; 2,3-bisphosphoglycerate-independent phosphoglycerate mutase: gpmI (R1T40_17410).
4) 3-Phospho-D-glycerate <=> 3-Phospho-D-glyceroyl phosphate. ATP + 3-Phospho-D-glycerate <=> ADP + 3-Phospho-D-glyceroyl phosphate (R01512, EC 2.7.2.3). Catalysed by phosphoglycerate kinase: R1T40_06455.
5) 3-Phospho-D-glyceroyl phosphate <=> D-Glyceraldehyde 3-phosphate. D-Glyceraldehyde 3-phosphate + Orthophosphate + NAD+ <=> 3-Phospho-D-glyceroyl phosphate + NADH + H+ (R01061, EC 1.2.1.12). Catalysed by glyceraldehyde 3-phosphate dehydrogenase (phosphorylating): gap (R1T40_06320), R1T40_11465, gap (R1T40_20155).
6) D-Glyceraldehyde 3-phosphate <=> Glycerone phosphate (R01015, EC 5.3.1.1). Catalysed by triosephosphate isomerase (TIM): tpiA (R1T40_02975).
7) Glycerone phosphate + D-Glyceraldehyde 3-phosphate <=> D-Fructose 1,6-bisphosphate. D-Fructose 1,6-bisphosphate <=> Glycerone phosphate + D-Glyceraldehyde 3-phosphate (R01068, EC 4.1.2.13). Catalysed by fructose-bisphosphate aldolase, class I: R1T40_08955.
8) D-Fructose 1,6-bisphosphate => D-Fructose 6-phosphate. D-Fructose 1,6-bisphosphate + H2O <=> D-Fructose 6-phosphate + Orthophosphate (R00762, EC 3.1.3.11). Catalysed by fructose-1,6-bisphosphatase I: R1T40_03175; fructose-1,6-bisphosphatase II / sedoheptulose-1,7-bisphosphatase: glpX (R1T40_10405).

Pyruvate oxidation, pyruvate => acetyl-CoA (module M00307, complete in this genome):
1) Pyruvate + Thiamin diphosphate => 2-(alpha-Hydroxyethyl)thiamine diphosphate. Pyruvate + Thiamin diphosphate <=> 2-(alpha-Hydroxyethyl)thiamine diphosphate + CO2 (R00014, EC 1.2.4.1). Catalysed by pyruvate dehydrogenase E1 component subunit alpha: pdhA (R1T40_06470); pyruvate dehydrogenase E1 component subunit beta: R1T40_06475; pyruvate dehydrogenase E1 component: R1T40_14635, R1T40_21480.
2) 2-(alpha-Hydroxyethyl)thiamine diphosphate + Enzyme N6-(lipoyl)lysine <=> [Dihydrolipoyllysine-residue acetyltransferase] S-acetyldihydrolipoyllysine + Thiamin diphosphate (R03270, EC 1.2.4.1). Catalysed by pyruvate dehydrogenase E1 component subunit alpha: pdhA; pyruvate dehydrogenase E1 component subunit beta: R1T40_06475; pyruvate dehydrogenase E1 component: R1T40_14635, R1T40_21480.
3) [Dihydrolipoyllysine-residue acetyltransferase] S-acetyldihydrolipoyllysine <=> Acetyl-CoA + Enzyme N6-(dihydrolipoyl)lysine. Acetyl-CoA + Enzyme N6-(dihydrolipoyl)lysine <=> CoA + [Dihydrolipoyllysine-residue acetyltransferase] S-acetyldihydrolipoyllysine (R02569, EC 2.3.1.12). Catalysed by pyruvate dehydrogenase E2 component (dihydrolipoyllysine-residue acetyltransferase): R1T40_06480.
Alternative to steps 1-3: Pyruvate => Acetyl-CoA. Pyruvate + CoA + NAD+ <=> Acetyl-CoA + CO2 + NADH + H+ (R00209, EC 1.2.1.104). Catalysed by pyruvate dehydrogenase E1 component subunit alpha: pdhA; pyruvate dehydrogenase E1 component subunit beta: R1T40_06475; pyruvate dehydrogenase E1 component: R1T40_14635, R1T40_21480; dihydrolipoyl dehydrogenase: lpdA (R1T40_06395), lpdA (R1T40_12790); pyruvate dehydrogenase E2 component (dihydrolipoyllysine-residue acetyltransferase): R1T40_06480.
4) Enzyme N6-(dihydrolipoyl)lysine <=> Enzyme N6-(lipoyl)lysine. Enzyme N6-(dihydrolipoyl)lysine + NAD+ <=> Enzyme N6-(lipoyl)lysine + NADH + H+ (R07618, EC 1.8.1.4). Catalysed by dihydrolipoyl dehydrogenase: lpdA.

Glycolysis (Embden-Meyerhof pathway), glucose => pyruvate (module M00001, partly present):
1) alpha-D-Glucose => alpha-D-Glucose 6-phosphate. ATP + alpha-D-Glucose <=> ADP + alpha-D-Glucose 6-phosphate (R01786, EC 2.7.1.2). Catalysed by glucokinase: R1T40_19815.
2) alpha-D-Glucose 6-phosphate <=> D-Fructose 6-phosphate (R13199, EC 5.3.1.9). Catalysed by glucose-6-phosphate isomerase: pgi (R1T40_19950).
3) D-Fructose 6-phosphate => D-Fructose 1,6-bisphosphate. Reaction R00756 or R05805. No gene is listed for this step.
4) D-Fructose 1,6-bisphosphate <=> Glycerone phosphate + D-Glyceraldehyde 3-phosphate. Reaction R01068 (R1T40_08955), as in step 7 of module M00003.
5) Glycerone phosphate <=> D-Glyceraldehyde 3-phosphate. Reaction R01015 (tpiA), as in step 6 of module M00003.
6) D-Glyceraldehyde 3-phosphate <=> 3-Phospho-D-glyceroyl phosphate. Reaction R01061 (gap, R1T40_11465), as in step 5 of module M00003.
7) 3-Phospho-D-glyceroyl phosphate <=> 3-Phospho-D-glycerate. Reaction R01512 (R1T40_06455), as in step 4 of module M00003.
8) 3-Phospho-D-glycerate <=> 2-Phospho-D-glycerate. Reaction R01518 (R1T40_18715, gpmI), as in step 3 of module M00003.
9) 2-Phospho-D-glycerate <=> Phosphoenolpyruvate. Reaction R00658 (eno), as in step 2 of module M00003.
10) Phosphoenolpyruvate => Pyruvate. ATP + Pyruvate <=> ADP + Phosphoenolpyruvate (R00200, EC 2.7.1.40). Catalysed by pyruvate kinase: pyk (R1T40_18530).

Further reactions:
alpha-D-Glucose <=> beta-D-Glucose (R01602, EC 5.1.3.3). Catalysed by aldose 1-epimerase: R1T40_15640.
beta-D-Glucose => beta-D-Glucose 6-phosphate. ATP + beta-D-Glucose <=> ADP + beta-D-Glucose 6-phosphate (R01600, EC 2.7.1.2). Catalysed by glucokinase: R1T40_19815.
alpha-D-Glucose 6-phosphate <=> beta-D-Glucose 6-phosphate (R02739, EC 5.3.1.9). Catalysed by glucose-6-phosphate isomerase: pgi.
alpha-D-Glucose 6-phosphate <=> beta-D-Fructose 6-phosphate (R02740, EC 5.3.1.9). Catalysed by glucose-6-phosphate isomerase: pgi.
Pyruvate <=> Phosphoenolpyruvate. ATP + Pyruvate + Orthophosphate <=> AMP + Phosphoenolpyruvate + Diphosphate (R00206, EC 2.7.9.1). Catalysed by pyruvate, orthophosphate dikinase: R1T40_11005.
Acetate => Acetyl-CoA. ATP + Acetate + CoA <=> AMP + Diphosphate + Acetyl-CoA (R00235, EC 6.2.1.1). Catalysed by acetyl-CoA synthetase: R1T40_02515, acs (R1T40_07085).
Acetaldehyde <=> Acetate. Acetaldehyde + NAD+ + H2O <=> Acetate + NADH + H+ (R00710, EC 1.2.1.3). Catalysed by aldehyde dehydrogenase (NAD+): R1T40_01710, R1T40_15150, R1T40_15260, R1T40_17205, R1T40_21625.
Acetaldehyde <=> Acetate. Acetaldehyde + NADP+ + H2O <=> Acetate + NADPH + H+ (R00711, EC 1.2.1.-). Catalysed by aldehyde dehydrogenase: adh (R1T40_03570).
Ethanol <=> Acetaldehyde. Ethanol + NAD+ <=> Acetaldehyde + NADH + H+ (R00754, EC 1.1.1.1). Catalysed by S-(hydroxymethyl)glutathione dehydrogenase / alcohol dehydrogenase: R1T40_01795; alcohol dehydrogenase, propanol-preferring: R1T40_01890.
D-Glucose 1-phosphate <=> alpha-D-Glucose 6-phosphate (R00959, EC 5.4.2.2). Catalysed by phosphomannomutase / phosphoglucomutase: R1T40_09190.

Modules complete in this genome:
Glycolysis, core module involving three-carbon compounds (M00002)
Gluconeogenesis, oxaloacetate => fructose-6P (M00003)
Pyruvate oxidation, pyruvate => acetyl-CoA (M00307)
